Pathway: Pentose phosphate pathway - Pseudomonas lalucatii
KEGG pathway plau00030
Organism: Pseudomonas lalucatii (Prokaryotes > Bacteria > other Gammaproteobacteria > Pseudomonas)
The steps and any description are KEGG's general ones. This genome's genes are matched to them by orthology.
Only part of this genome's gene assignments is listed here.
Class: Metabolism > Carbohydrate metabolism

The pentose phosphate pathway is a process of glucose turnover that produces NADPH as reducing equivalents and pentoses as essential parts of nucleotides. There are two different phases in the pathway. One is irreversible oxidative phase in which glucose-6P is converted to ribulose-5P by oxidative decarboxylation, and NADPH is generated. The other is reversible non-oxidative phase in which phosphorylated sugars are interconverted to generate xylulose-5P, ribulose-5P, and ribose-5P. Phosphoribosyl pyrophosphate (PRPP) formed from ribose-5P is an activated compound used in the biosynthesis of histidine and purine/pyrimidine nucleotides. This pathway map also shows the Entner-Doudoroff pathway where 6-P-gluconate is dehydrated and then cleaved into pyruvate and glyceraldehyde-3P.

## Pentose phosphate pathway, non-oxidative phase, fructose-6P => ribose-5P (module M00007, partly present)
(1) D-Fructose 6-phosphate + D-Glyceraldehyde 3-phosphate <=> D-Erythrose 4-phosphate + D-Xylulose 5-phosphate (R01067, EC 2.2.1.1). Catalysed by transketolase: tkt (I0D68_11085).
(2) D-Erythrose 4-phosphate + D-Fructose 6-phosphate <=> Sedoheptulose 7-phosphate + D-Glyceraldehyde 3-phosphate. Sedoheptulose 7-phosphate + D-Glyceraldehyde 3-phosphate <=> D-Erythrose 4-phosphate + D-Fructose 6-phosphate (R08575, EC 2.2.1.2). Catalysed by transaldolase: tal (I0D68_00885).
(3) Sedoheptulose 7-phosphate + D-Glyceraldehyde 3-phosphate <=> D-Ribose 5-phosphate + D-Xylulose 5-phosphate (R01641, EC 2.2.1.1). Catalysed by transketolase: tkt.
(4) D-Xylulose 5-phosphate <=> D-Ribulose 5-phosphate. D-Ribulose 5-phosphate <=> D-Xylulose 5-phosphate (R01529, EC 5.1.3.1). Catalysed by ribulose-phosphate 3-epimerase: rpe (I0D68_11905).
(5) D-Ribulose 5-phosphate <=> D-Ribose 5-phosphate. Reaction R01056.

## Entner-Doudoroff pathway, glucose-6P => glyceraldehyde-3P + pyruvate (module M00008, partly present)
(1) beta-D-Glucose 6-phosphate => D-Glucono-1,5-lactone 6-phosphate. beta-D-Glucose 6-phosphate + NADP+ <=> D-Glucono-1,5-lactone 6-phosphate + NADPH + H+ (R02736, EC 1.1.1.363, 1.1.1.49). Catalysed by glucose-6-phosphate 1-dehydrogenase: I0D68_09200.
(2) D-Glucono-1,5-lactone 6-phosphate => 6-Phospho-D-gluconate. Reaction R02035.
(3) 6-Phospho-D-gluconate => 2-Dehydro-3-deoxy-6-phospho-D-gluconate. 6-Phospho-D-gluconate <=> 2-Dehydro-3-deoxy-6-phospho-D-gluconate + H2O (R02036, EC 4.2.1.12). Catalysed by phosphogluconate dehydratase: I0D68_21805.
(4) 2-Dehydro-3-deoxy-6-phospho-D-gluconate <=> D-Glyceraldehyde 3-phosphate + Pyruvate (R05605, EC 4.1.2.14). Catalysed by 2-dehydro-3-deoxyphosphogluconate aldolase / (4S)-4-hydroxy-2-oxoglutarate aldolase: I0D68_21705.

## Further reactions
- beta-D-Glucose 6-phosphate => D-Glucono-1,5-lactone 6-phosphate. beta-D-Glucose 6-phosphate + NAD+ <=> D-Glucono-1,5-lactone 6-phosphate + NADH + H+ (R10907, EC 1.1.1.363). Catalysed by glucose-6-phosphate 1-dehydrogenase: I0D68_09200.
- D-Fructose 1,6-bisphosphate <=> D-Glyceraldehyde 3-phosphate. D-Fructose 1,6-bisphosphate <=> Glycerone phosphate + D-Glyceraldehyde 3-phosphate (R01068, EC 4.1.2.13). Catalysed by fructose-bisphosphate aldolase, class II: fba (I0D68_11100).
- D-Glycerate => 2-Phospho-D-glycerate. D-Glycerate + ATP <=> 2-Phospho-D-glycerate + ADP (R08572, EC 2.7.1.165). Catalysed by glycerate 2-kinase: I0D68_21585.
- alpha-D-Ribose 1-phosphate <=> D-Ribose 5-phosphate (R01057, EC 5.4.2.2). Catalysed by phosphomannomutase / phosphoglucomutase: algC (I0D68_08605).
- 2-Amino-2-deoxy-D-gluconate => 2-Dehydro-3-deoxy-D-gluconate. 2-Amino-2-deoxy-D-gluconate <=> 2-Dehydro-3-deoxy-D-gluconate + Ammonia (R01544, EC 4.3.1.9). Catalysed by glucosaminate ammonia-lyase: trxB (I0D68_04345).
